A KEGG organism pathway
Organism: Phocaeicola dorei HS1_L_1_B_010 (Prokaryotes > Bacteria > Bacteroidota > Phocaeicola)
Derived from the reference map by orthology, which does not show that the pathway is active here.

Reaction sequence 1
1. UDP-glucose => UDP-glucuronate. UDP-glucose + H2O + 2 NAD+ <=> UDP-glucuronate + 2 NADH + 2 H+ (R00286, EC 1.1.1.22). Catalysed by UDPglucose 6-dehydrogenase: EL88_03945, EL88_07850, EL88_09065.
2. UDP-glucuronate <=> UDP-D-galacturonate (R01385, EC 5.1.3.6). Catalysed by UDP-glucuronate 4-epimerase: EL88_07845.

Further reactions
- L-Ribulose 5-phosphate <=> D-Xylulose 5-phosphate (R05850, EC 5.1.3.4). Catalysed by L-ribulose-5-phosphate 4-epimerase: araD (EL88_04660).
- L-Galactose => L-Galactono-1,5-lactone. L-Galactose + NADP+ <=> L-Galactono-1,5-lactone + NADPH + H+ (R12156, EC 1.1.1.-). Catalysed by L-galactose 1-dehydrogenase (NADP+): EL88_17210.
- L-Galactono-1,5-lactone => L-Galactonate. L-Galactono-1,5-lactone + H2O <=> L-Galactonate (R12155, EC 3.1.1.-). Catalysed by L-galactono-1,5-lactonase: EL88_17215.
- L-Galactonate => D-Tagaturonate. L-Galactonate + NAD+ <=> D-Tagaturonate + NADH + H+ (R12146, EC 1.1.1.414). Catalysed by L-galactonate 5-dehydrogenase: EL88_17225.

Name of this pathway: Ascorbate and aldarate metabolism - Phocaeicola dorei HS1_L_1_B_010
KEGG pathway bdo00053
Class: Metabolism > Carbohydrate metabolism

Modules complete in this genome
- UDP-GlcA/GalA biosynthesis, UDP-Glc => UDP-GlcA => UDP-GalA (M00999)
